Organism: Avicennia marina
Source: MapMan bin assignment (PLAZA 5.0)

ATPase components (13):
MSTRG.11108, MSTRG.17536, MSTRG.18372, MSTRG.18535, MSTRG.20338, MSTRG.21263, MSTRG.21441, MSTRG.22720, MSTRG.27684, MSTRG.27884, MSTRG.5408, MSTRG.9442, MSTRG.9547

Non-ATPase components (24):
MSTRG.224, MSTRG.2723, MSTRG.4587, MSTRG.15130, MSTRG.27632, MSTRG.13899, MSTRG.1792, MSTRG.23402, MSTRG.23296, MSTRG.2481, MSTRG.13893, MSTRG.27346, MSTRG.23245, MSTRG.16072, MSTRG.25103, MSTRG.1334, MSTRG.9820, MSTRG.2518, MSTRG.16922, MSTRG.1797, MSTRG.26517, MSTRG.4212, MSTRG.23295, MSTRG.22924

MapMan bin: Protein homeostasis > ubiquitin-proteasome system > 26S proteasome > 19S regulatory particle
Identifier: 19.2.5.2
Parent bin: Protein homeostasis > ubiquitin-proteasome system > 26S proteasome
Child terms with annotated genes: Protein homeostasis > ubiquitin-proteasome system > 26S proteasome > 19S regulatory particle > ATPase components (13); Protein homeostasis > ubiquitin-proteasome system > 26S proteasome > 19S regulatory particle > non-ATPase components (24)
